One subsystem of EMBL GEMs Mycobacterium riyadhense DSM 45176, a genome-scale metabolic model of Mycobacterium riyadhense DSM 45176: 14 reactions and 15 genes.
The model file names no subsystems; reactions are grouped by the subsystem or pathway that their identifiers have in BiGG, VMH, KEGG or MetaCyc, so a group may be only a fragment of its pathway.

reaction | equation | compartment | EC | gene rule | PMID
Acetolactate synthase | H+ + 2 Pyruvate -> (S)-2-Acetolactate + CO2 | cytosol | 2.2.1.6 | AADZ78_RS05185 or (WP_085249346.1 and ilvN) or (AADZ78_RS24200 and ilvN) or (ilvN and AADZ78_RS08115) or (ilvN and AADZ78_RS24470) | -
Dihydroxy-acid dehydratase (2,3-dihydroxy-3-methylbutanoate) | (R)-2,3-Dihydroxy-3-methylbutanoate -> 3-Methyl-2-oxobutanoate + H2O | cytosol | 4.2.1.9 | ilvD or AADZ78_RS20630 | -
2-isopropylmalate synthase | 3-Methyl-2-oxobutanoate + Acetyl-CoA + H2O -> 3-Carboxy-3-hydroxy-4-methylpentanoate + Coenzyme A + H+ | cytosol | 2.3.3.13 | WP_085248915.1 | -
2-isopropylmalate hydratase | 2-Isopropylmaleate + H2O <-> 3-Carboxy-3-hydroxy-4-methylpentanoate | cytosol | 4.2.1.33 | leuC and leuD | -
Valine transaminase | 2-Oxoglutarate + L-Valine <-> 3-Methyl-2-oxobutanoate + L-Glutamate | cytosol | 2.6.1.6 | AADZ78_RS16645 | -
Isoleucine transaminase | 2-Oxoglutarate + L-Isoleucine <-> (S)-3-Methyl-2-oxopentanoate + L-Glutamate | cytosol | 2.6.1.42 | AADZ78_RS16645 | -
Leucine transaminase | 2-Oxoglutarate + L-Leucine <-> 4-Methyl-2-oxopentanoate + L-Glutamate | cytosol | 2.6.1.67 | AADZ78_RS16645 | -
3-isopropylmalate dehydrogenase | 3-Carboxy-2-hydroxy-4-methylpentanoate + Nicotinamide adenine dinucleotide -> 3-Carboxy-4-methyl-2-oxopentanoate + H+ + Nicotinamide adenine dinucleotide - reduced | cytosol | 1.1.1.85 | AADZ78_RS08150 | -
2-Oxo-4-methyl-3-carboxypentanoate decarboxylation | 3-Carboxy-4-methyl-2-oxopentanoate + H+ -> 4-Methyl-2-oxopentanoate + CO2 | cytosol | 1.1.1.85 | none (spontaneous) | -
3-isopropylmalate dehydratase | 3-Carboxy-2-hydroxy-4-methylpentanoate <-> 2-Isopropylmaleate + H2O | cytosol | 4.2.1.33 | leuC and leuD | -
L-threonine deaminase | L-Threonine -> 2-Oxobutanoate + Ammonium | cytosol | 4.3.1.19 | ilvA | -
2-aceto-2-hydroxybutanoate synthase | 2-Oxobutanoate + H+ + Pyruvate -> (S)-2-Aceto-2-hydroxybutanoate + CO2 | cytosol | 2.2.1.6 | - | -
Ketol-acid reductoisomerase (2-Acetolactate) | (S)-2-Aceto-2-hydroxybutanoate + H+ + Nicotinamide adenine dinucleotide phosphate - reduced <-> (R)-2,3-Dihydroxy-3-methylpentanoate + Nicotinamide adenine dinucleotide phosphate | cytosol | 1.1.1.86 | ilvC | -
Dihydroxy-acid dehydratase (2,3-dihydroxy-3-methylpentanoate) | (R)-2,3-Dihydroxy-3-methylpentanoate -> (S)-3-Methyl-2-oxopentanoate + H2O | cytosol | 4.2.1.9 | AADZ78_RS20630 | -

Subsystem: Valine, leucine, and isoleucine metabolism